Vitamin B12 metabolism in Serratia fonticola GS2
Subsystem of AGORA2 Serratia fonticola GS2, a genome-scale metabolic model of Serratia fonticola GS2, version 2.01. It holds 17 reactions and 11 genes.

1. Cobinamide adenyltransferase (CBIAT), EC 2.5.1.17
   ATP + Cobinamide + H+ ⇌ Adenosyl cobinamide + triphosphate(5-)  (cytosol)
   Genes: Serratia_fonticola_GS2__.RAST.CDS.3723

2. Adenosyl cobinamide kinase (ADOCBIK), EC 2.7.1.156
   Adenosyl cobinamide + ATP → Adenosyl cobinamide phosphate + ADP + H+  (cytosol)
   Genes: Serratia_fonticola_GS2__.RAST.CDS.2916

3. Adenosyl cobinamide phosphate guanyltransferase (ACBIPGT), EC 2.7.1.156
   Adenosyl cobinamide phosphate + GTP + H+ → Adenosine-GDP-cobinamide + Diphosphate  (cytosol)
   Genes: Serratia_fonticola_GS2__.RAST.CDS.2916

4. Adenosylcobalamin 5-phosphate synthase (ADOCBLS), EC 3.1.3.73
   Adenosine-GDP-cobinamide + N1-(alpha-D-ribosyl)-5,6-dimethylbenzimidazole → Adenosylcobalamin + GMP + H+  (cytosol)
   Genes: Serratia_fonticola_GS2__.RAST.CDS.2917

5. Adenosyl cobinamide kinase (GTP) (ADOCBIK2), EC 2.7.1.156
   Adenosyl cobinamide + GTP → Adenosyl cobinamide phosphate + GDP + H+  (cytosol)
   Genes: Serratia_fonticola_GS2__.RAST.CDS.2916

6. Oxygen Independent coproporphyrinogen-III oxidase (CPPPGO2), EC 1.3.99.22
   2 S-Adenosyl-L-methionine + Coproporphyrinogen III → 2 CO2 + 2 5-Deoxyadenosine + 2 L-methionine + Protoporphyrinogen IX  (cytosol)
   Genes: Serratia_fonticola_GS2__.RAST.CDS.658

7. protoporphyrinogen oxidase (anaerobic) (PPPGO3), EC 1.3.3.4
   3 Fumarate + Protoporphyrinogen IX → Protoporphyrin + 3 Succinate  (cytosol)
   Genes: Serratia_fonticola_GS2__.RAST.CDS.237

8. cob(I)yrinic acid a,c-diamide adenosyltransferase (CYRDAAT), EC 2.5.1.17
   ATP + Cob(I)yrinate a,c diamide + H+ → Adenosyl cobyrinate diamide + triphosphate(5-)  (cytosol)
   Genes: Serratia_fonticola_GS2__.RAST.CDS.3723

9. adenosylcobyric acid synthase (glutamine-hydrolysing) (ADCYRS), EC 6.3.5.10
   Adenosyl cobyrinate diamide + 4 ATP + 4 L-glutamine + 4 H2O → adenosyl-cobyric acid + 4 ADP + 4 L-glutamate + 4 H+ + 4 phosphate  (cytosol)
   Genes: Serratia_fonticola_GS2__.RAST.CDS.2915

10. adenosylcobinamide-phosphate synthase (ADCPS1), EC 6.3.1.10
   adenosyl-cobyric acid + 1-Aminopropan-2-ol + ATP → Adenosyl cobinamide + ADP + H+ + phosphate  (cytosol)
   Genes: Serratia_fonticola_GS2__.RAST.CDS.2914

11. adenosylcobinamide-phosphate synthase (ADCPS2), EC 6.3.1.10
   adenosyl-cobyric acid + D-1-Aminopropan-2-ol O-phosphate + ATP → Adenosyl cobinamide phosphate + ADP + H+ + phosphate  (cytosol)
   Genes: Serratia_fonticola_GS2__.RAST.CDS.2914

12. alpha-ribazole 5-phosphate phosphatase (RZ5PP), EC 3.1.3.-
   N1-(5-Phospho-alpha-D-ribosyl)-5,6-dimethylbenzimidazole + H2O → phosphate + N1-(alpha-D-ribosyl)-5,6-dimethylbenzimidazole  (cytosol)
   Genes: Serratia_fonticola_GS2__.RAST.CDS.2918

13. threonine-phosphate decarboxylase (THRPD), EC 4.1.1.81
   H+ + L-Threonine O-3-phosphate → D-1-Aminopropan-2-ol O-phosphate + CO2  (cytosol)
   Genes: Serratia_fonticola_GS2__.RAST.CDS.2913

14. S adenosyl L methionine uroporphyrinogen III C methyltransferase (UPP3MT3)
   S-Adenosyl-L-methionine + Uroporphyrinogen III ⇌ S-Adenosyl-L-homocysteine + H+ + Precorrin 1  (cytosol)
   Genes: Serratia_fonticola_GS2__.RAST.CDS.980 or Serratia_fonticola_GS2__.RAST.CDS.1656

15. S adenosyl L methionine precorrin 1 C methyltransferase (P1CM)
   S-Adenosyl-L-methionine + Precorrin 1 ⇌ S-Adenosyl-L-homocysteine + dihydrosirohydrochlorin  (cytosol)
   Genes: Serratia_fonticola_GS2__.RAST.CDS.1656 or Serratia_fonticola_GS2__.RAST.CDS.980

16. sirohydrochlorin dehydrogenase (NAD) (SHCHD2), EC 1.3.1.76, 2.1.1.107
   dihydrosirohydrochlorin + NAD+ → H+ + NADH + sirohydrochlorin  (cytosol)

17. sirohydrochlorin ferrochelatase (SHCHF), EC 2.1.1.107, 1.3.1.76, 4.99.1.4
   Fe2+ + sirohydrochlorin → 3 H+ + Siroheme  (cytosol)
   Genes: Serratia_fonticola_GS2__.RAST.CDS.980 or Serratia_fonticola_GS2__.RAST.CDS.1656

Genes: Serratia_fonticola_GS2__.RAST.CDS.2916, Serratia_fonticola_GS2__.RAST.CDS.2914, Serratia_fonticola_GS2__.RAST.CDS.2915, Serratia_fonticola_GS2__.RAST.CDS.2917, Serratia_fonticola_GS2__.RAST.CDS.3723, Serratia_fonticola_GS2__.RAST.CDS.658, Serratia_fonticola_GS2__.RAST.CDS.1656, Serratia_fonticola_GS2__.RAST.CDS.980, Serratia_fonticola_GS2__.RAST.CDS.237, Serratia_fonticola_GS2__.RAST.CDS.2918, Serratia_fonticola_GS2__.RAST.CDS.2913